Organism: Homo sapiens

Components:
PNPLA4 (Patatin-like phospholipase domain-containing protein 4, UniProt P41247)
PPCS (Phosphopantothenate--cysteine ligase, UniProt Q9HAB8)

hu.MAP: huMAP3_01907.1
Evidence: machine learning method evidence used in automatic assertion (ECO:0008004)

Complex: Predicted complex PNPLA4-PPCS
Complex Portal accession: CPX-15566